Organism: Blastococcus haudaquaticus. Proteins placed by automatic annotation (unreviewed entries).

Other members. Genes: SAMN06272739_2221 (A0A286GW00)

Pathway: acetoin degradation (ketone degradation) in Blastococcus haudaquaticus.
